(S)-allantoin degradation in Oricola thermophila

Class: Nitrogen metabolism. Proteins placed by automatic annotation (unreviewed entries).

Sub-pathway: (S)-ureidoglycolate from allantoate (aminidohydrolase route)
Step 1 of 1: allantoicase (EC 3.5.3.4). Genes: alc (HTY61_07795, A0A6N1VCV2)
  allantoate + H2O = (S)-ureidoglycolate + urea [RHEA:11016]

Not placed at a step:
Member: ureidoglycolate lyase (EC 4.3.2.3). Genes: allA (HTY61_10165, A0A6N1VDJ1)
  (S)-ureidoglycolate = urea + glyoxylate [RHEA:11304]
